L-leucine biosynthesis in Pseudomonas jessenii

Class: Amino-acid biosynthesis. Proteins placed by automatic annotation (unreviewed entries).

Sub-pathway: L-leucine from 3-methyl-2-oxobutanoate
Step 1 of 4: 2-isopropylmalate synthase (EC 2.3.3.13). Genes: leuA (SAMN04490187_1947, A0A231GJ01), leuA (FHG55_09025, A0A5C4KZQ8)
  3-methyl-2-oxobutanoate + acetyl-CoA + H2O = (2S)-2-isopropylmalate + CoA + H(+) [RHEA:21524]
Step 2 of 4: 3-isopropylmalate dehydratase (EC 4.2.1.33). Genes: leuC (SAMN04490187_3635, A0A231G0D2), leuD (SAMN04490187_3634, A0A231G0D3), leuC (SAMN04490187_2963, A0A231GNV1), leuD (SAMN04490187_2964, A0A231GNV8), leuC (FHG55_24545, A0A5C4KSJ5), leuD (FHG55_24540, A0A5C4KTV9), leuD (FHG55_17055, A0A5C4KWW3), leuC (FHG55_17050, A0A5C4KX03)
  (2R,3S)-3-isopropylmalate = (2S)-2-isopropylmalate [RHEA:32287]
Step 3 of 4: 3-isopropylmalate dehydrogenase (EC 1.1.1.85). Genes: leuB (SAMN04490187_2966, A0A231GNY1), leuB (FHG55_24530, A0A5C4KR37)
  (2R,3S)-3-isopropylmalate + NAD(+) = 4-methyl-2-oxopentanoate + CO2 + NADH [RHEA:32271]
Step 4 of 4: branched-chain-amino-acid transaminase (EC 2.6.1.42). Genes: ilvE (SAMN04490187_1870, A0A231GK51), FHG55_28160 (A0A5C4KPL8)
  L-leucine + 2-oxoglutarate = 4-methyl-2-oxopentanoate + L-glutamate [RHEA:18321]
  L-isoleucine + 2-oxoglutarate = (S)-3-methyl-2-oxopentanoate + L-glutamate [RHEA:24801]
  L-valine + 2-oxoglutarate = 3-methyl-2-oxobutanoate + L-glutamate [RHEA:24813]
Step 4 of 4: branched-chain-amino-acid transaminase (EC 2.6.1.42). Genes: SAMN04490187_3678 (A0A231GS91)
  L-leucine + 2-oxoglutarate = 4-methyl-2-oxopentanoate + L-glutamate [RHEA:18321]
  L-valine + 2-oxoglutarate = 3-methyl-2-oxobutanoate + L-glutamate [RHEA:24813]
  L-isoleucine + 2-oxoglutarate = (S)-3-methyl-2-oxopentanoate + L-glutamate [RHEA:24801]
